# beta-Lactam resistance - Dermacoccus sp. PAMC28757
KEGG pathway derm01501
Organism: Dermacoccus sp. PAMC28757 (Prokaryotes > Bacteria > Actinomycetota > Dermacoccus)
The steps and any description are KEGG's general ones. This genome's genes are matched to them by orthology.
Class: Human Diseases > Drug resistance: antimicrobial

The beta-lactam antibiotics are the most widely used group of antibiotics, which exert their effect by interfering with the structural crosslinking of peptidoglycans in bacterial cell walls. Over the past decades, a rapid increase in the number of beta-lactam-resistant clinical isolates is observed. Bacterial resistance to beta-lactam antibiotics can be achieved by any of the following strategies: producing inactivating enzymes called beta-lactamases, altering the beta-lactam targets of penicillin-binding proteins (PBPs), reducing transport of beta-lactams into the periplasmic space via changes in porins, and using the mechanisms for exclusion of beta-lactams by way of efflux pumps. Resistance may result from intrinsic properties of organisms, through gene mutations, and through plasmid- and transposon-specified genes.

## Interactions and regulation (reference wiring, genes placed by orthology)
Key: -> activation, -| inhibition, => induced expression, =| repressed expression, --- binding, -+- dissociation, ..> indirect effect, -/- lost interaction, ... state change.
H7F30_08190 [penP] -| beta-Lactam antibiotics
beta-Lactam antibiotics -| H7F30_12750 [mrdA]; H7F30_12355 [ftsI]

## Genes
H7F30_07075: beta-N-acetylhexosaminidase [K01207; EC 3.2.1.52]
H7F30_08190: serine hydrolase [K17836; EC 3.5.2.6]
H7F30_12750: penicillin-binding protein [K05515; EC 3.4.16.4]
H7F30_12355: penicillin-binding protein 2 [K03587; EC 3.4.16.4]
